A KEGG organism pathway
Organism: Neisseria sicca (Prokaryotes > Bacteria > Betaproteobacteria > Neisseria)
Genes are placed on KEGG's reference pathway by orthology. The organism may not use every step.

## Reaction sequence 1
1. L-Glutamate => gamma-L-Glutamyl-L-cysteine. ATP + L-Glutamate + L-Cysteine <=> ADP + Orthophosphate + gamma-L-Glutamyl-L-cysteine (R00894, EC 6.3.2.2). Catalysed by glutamate---cysteine ligase: gshA (J7445_02880).
2. gamma-L-Glutamyl-L-cysteine => Glutathione. ATP + gamma-L-Glutamyl-L-cysteine + Glycine <=> ADP + Orthophosphate + Glutathione (R00497, EC 6.3.2.3). Catalysed by glutathione synthase: gshB (J7445_06605).

## Further reactions
- Glutathione => Cys-Gly + L-Glutamate. Glutathione + H2O <=> Cys-Gly + L-Glutamate (R00494, EC 3.4.19.13). Catalysed by gamma-glutamyltranspeptidase / glutathione hydrolase: ggt (J7445_10175).
- Cys-Gly => Glycine + L-Cysteine. Cys-Gly + H2O <=> L-Cysteine + Glycine (R00899, EC 3.4.11.1, 3.4.11.2). Catalysed by leucyl aminopeptidase: J7445_05575; aminopeptidase N: pepN (J7445_00840).
- Glutathione + L-Amino acid => (5-L-Glutamyl)-L-amino acid + Cys-Gly. Glutathione + L-Amino acid <=> Cys-Gly + (5-L-Glutamyl)-L-amino acid (R01262, EC 2.3.2.2). Catalysed by gamma-glutamyltranspeptidase / glutathione hydrolase: ggt.
- RX + Glutathione => R-S-Glutathione. RX + Glutathione <=> Halide + R-S-Glutathione (R03522, EC 2.5.1.18). Catalysed by glutathione S-transferase: J7445_06200, J7445_06380.
- R-S-Glutathione => R-S-Cysteinylglycine + L-Glutamate. R-S-Glutathione + H2O <=> R-S-Cysteinylglycine + L-Glutamate (R03916, EC 2.3.2.2). Catalysed by gamma-glutamyltranspeptidase / glutathione hydrolase: ggt.
- R-S-Cysteinylglycine => S-Substituted L-cysteine + Glycine. R-S-Cysteinylglycine + H2O <=> S-Substituted L-cysteine + Glycine (R04951, EC 3.4.11.1, 3.4.11.2). Catalysed by leucyl aminopeptidase: J7445_05575; aminopeptidase N: pepN.
- Glutathione => Glutathione disulfide. 2 Glutathione + ROOH <=> Glutathione disulfide + H2O + ROH (R12578, EC 1.11.1.27). Catalysed by glutathione-dependent peroxiredoxin: J7445_07440.
- NADP+ => NADPH. Isocitrate + NADP+ <=> 2-Oxoglutarate + CO2 + NADPH + H+ (R00267, EC 1.1.1.42). Catalysed by isocitrate dehydrogenase: J7445_01400.
- NADP+ => NADPH. 6-Phospho-D-gluconate + NADP+ <=> D-Ribulose 5-phosphate + CO2 + NADPH + H+ (R01528, EC 1.1.1.44). Catalysed by 6-phosphogluconate dehydrogenase: gnd (J7445_10180).
- NADP+ => NADPH. beta-D-Glucose 6-phosphate + NADP+ <=> D-Glucono-1,5-lactone 6-phosphate + NADPH + H+ (R02736, EC 1.1.1.363, 1.1.1.49). Catalysed by glucose-6-phosphate 1-dehydrogenase: zwf (J7445_00960).
- Putrescine => Spermidine. S-Adenosylmethioninamine + Putrescine <=> 5'-Methylthioadenosine + Spermidine (R01920, EC 2.5.1.16). Catalysed by spermidine synthase: J7445_01385, J7445_03175.
- Cadaverine => Aminopropylcadaverine. S-Adenosylmethioninamine + Cadaverine <=> 5'-Methylthioadenosine + Aminopropylcadaverine (R08359, EC 2.5.1.16). Catalysed by spermidine synthase: J7445_01385, J7445_03175.

Name of this pathway: Glutathione metabolism - Neisseria sicca
KEGG pathway nsc00480
Class: Metabolism > Metabolism of other amino acids

## Modules complete in this genome
- Glutathione biosynthesis, glutamate => glutathione (M00118)
